# Neuroactive ligand-receptor interaction - Phocoena sinus (vaquita)
KEGG pathway psiu04080
Organism: Phocoena sinus (vaquita) (Eukaryotes > Animals > Mammals > Artiodactyla)
The steps and any description are KEGG's general ones. This genome's genes are matched to them by orthology.
Class: Environmental Information Processing > Signaling molecules and interaction

Interactions and regulation (reference wiring, genes placed by orthology):
  Acetylcholine activates CHRM1 group (CHRM1, CHRM2, CHRM3, CHRM4, CHRM5).
  L-Adrenaline/L-Noradrenaline activates ADRA1A group (ADRA1A, ADRA1B, ADRA1D, ADRA2A, ADRA2B, ADRA2C, ADRB1, ADRB2).
  Dopamine activates DRD1 group (DRD1, DRD2, DRD3, DRD4, DRD5).
  KISS1 activates KISS1R.
  POMC activates MC2R/MC3R/MC4R.
  F2 group (F2, PLG, GZMA, 116759203 [PRSS1_2_3], 116749160 [CTSG], 116749990 [CTSG], 116751440 [GZMA]) activates F2R group (F2R, F2RL1, F2RL2, F2RL3).
  UTS2/UTS2B activates UTS2R.
  AVP activates AVPR1A/AVPR1B/AVPR2.
  Anandamide/2-Arachidonoylglycerol activates CNR1/CNR2.
  2-Acetyl-1-alkyl-sn-glycero-3-phosphocholine activates PTAFR.
  ADM group (ADM, ADM2, 116758013 [CALC], 116758166 [CALC], 116758188 [CALC], 116758271 [CALC]) activates CALCR/CALCRL.
  CRH group (CRH, UCN, UCN2, UCN3) activates CRHR1/CRHR2.
  Calcitonin activates CALCR/CALCRL.
  LYPD6 group (LYPD6, LYPD6B, PATE1, PATE2, 116742633 [LYNX1]) activates CHRNA1 group (CHRNA1, CHRNA2, CHRNA3, CHRNA4, CHRNA5, CHRNA6, CHRNA7, CHRNA9, CHRNA10, CHRNB1, CHRNB2, CHRNB3, CHRNB4, CHRND, CHRNE, CHRNG).
  N-Acetylaspartylglutamate activates GRIN1 group (GRIN1, GRIN2A, GRIN2B, GRIN2C, GRIN2D, GRIN3A, GRIN3B).
  4-Aminobutanoate activates GABRA3 group (GABRA3, GABRA2, GABRA4, GABRA5, GABRA1, GABRA6, GABRB1, GABRB3, GABRB2, GABRD, GABRE, GABRG1, GABRG3, GABRG2, GABRP, GABRR3, GABRR2, GABRR1, GABRQ, 116741222 [GABRA]).
  Acetylcholine activates CHRNA1 group.
  Serotonin activates HTR1F group (HTR1F, HTR1D, HTR1E, HTR1B, HTR1A, HTR2C, HTR2B, HTR2A, HTR4, HTR5A, HTR6, HTR7).
  Histamine activates HRH1 group (HRH1, HRH2, HRH3, HRH4).
  Tyramine/Tryptamine/Octopamine activates 116763278 [TAAR]/116763734 [TAAR].
  MLN activates MLNR.
  NMU/NMS activates NMUR1/NMUR2.
  NPFF/NPVF activates NPFFR1/NPFFR2.
  PRLH activates PRLHR.
  PMCH activates MCHR1/MCHR2.
  GNRH1/116740432 [GNRH] activates GNRHR.
  TRH activates TRHR/116739897 [TRHR]/116744776 [TRHR].
  GIP activates GIPR.
  GCG activates GCGR.
  GCG activates GLP1R/GLP2R.
  ATP/UTP/ADP activates P2RX1 group (P2RX1, P2RX2, P2RX3, P2RX4, P2RX5, P2RX7, P2RX6).
  L-Glutamate activates GRIA1 group (GRIA1, GRIA2, GRIA3, GRIA4, GRIK1, GRIK2, GRIK3, GRIK4, GRIK5, GRID1, GRID2, GRIN1, GRIN2A, GRIN2B, GRIN2C, GRIN2D, GRIN3A, GRIN3B).
  L-Aspartate activates GRIA1 group.
  L-Cysteate activates GRIA1 group.
  L-Homocysteic acid activates GRIA1 group.
  APELA activates APLNR.
  AGT activates AGTR1/AGTR2.
  APLN activates APLNR.
  NPY/PYY/PPY activates NPY1R group (NPY1R, NPY2R, NPY5R, GPR83, 116741714 [NPY4R], 116751031 [NPY6R]).
  NPW/NPB activates NPBWR1/NPBWR2.
  NPS activates NPSR1.
  FSHB/CGA/116758023 [FSHB] activates FSHR.
  LHB/CGA activates LHCGR.
  TSHB/CGA activates TSHR.
  GPHA2/GPHB5 activates TSHR.
  Melatonin activates MTNR1B/GPR50.
  1-Acyl-sn-glycerol 3-phosphate activates LPAR4 group (LPAR4, LPAR1, LPAR2, LPAR3).
  GHRH activates GHRHR.
  PTH/PTH2 activates PTH1R/PTH2R.
  ADCYAP1 activates ADCYAP1R1.
  Glycine activates GLRA1 group (GLRA1, GLRA2, GLRA3, GLRB).
  beta-Alanine activates GLRA1 group.
  Taurine activates GLRA1 group.
  N-Arachidonyldopamine activates TRPV1.
  GRP activates NMBR/GRPR/BRS3.
  KNG1 activates BDKRB1/BDKRB2.
  C3 activates C3AR1.
  Bombesin activates NMBR/GRPR/BRS3.
  NTS activates NTSR1/NTSR2.
  POMC group (POMC, PENK, PDYN, PNOC) activates OPRD1 group (OPRD1, OPRK1, OPRM1, OPRL1).
  Morphine activates OPRD1 group.
  Endomorphin-1/Endomorphin-2 activates OPRD1 group.
  Prostaglandin D2 activates PTGDR.
  Prostaglandin E2 activates PTGER1 group (PTGER1, PTGER2, PTGER3, PTGER4).
  Sphingosine 1-phosphate/Sphinganine 1-phosphate activates S1PR1 group (S1PR1, S1PR3, S1PR2, S1PR4, S1PR5).
  Leukotriene B4 activates LTB4R/LTB4R2.
  SCT activates SCTR.
  VIP activates VIPR1/VIPR2.
  N-Oleoyldopamine activates TRPV1.
  Anandamide activates TRPV1.
  Porphyrin activates TSPO/TSPO2.
  Palmitoylethanolamide activates TRPV1.
  CCK activates CCKAR/CCKBR.
  VGF activates C3AR1.
  OXT activates OXTR.
  SST/116741876 [CORT] activates SSTR1 group (SSTR1, SSTR2, SSTR3, SSTR4, SSTR5).
  HCRT activates HCRTR1/HCRTR2.
  Prostaglandin F2alpha activates PTGFR.
  Prostaglandin I2 activates PTGIR.
  Thromboxane A2 activates TBXA2R.
  AGT activates MAS1.
  RLN3 group (RLN3, INSL3, INSL5, 116756005 [RLN1_2]) activates RXFP1 group (RXFP1, RXFP2, RXFP3, RXFP4).
  L-Glutamate/L-Aspartate/L-Cysteate activates GRM1 group (GRM1, GRM2, GRM3, GRM4, GRM5, GRM6, GRM7, GRM8).
  116745532 [GH] activates GHR.
  Cortisol activates NR3C1.
  Triiodothyronine/Thyroxine activates THRA/THRB.
  EDN1/EDN2/EDN3 activates EDNRA/EDNRB.
  GAL activates GALR1/GALR2/GALR3.
  SPX activates GALR1/GALR2/GALR3.
  TAC1/TAC4 activates TACR1.
  TAC1 activates TACR2.
  TAC3 activates TACR3.
  Adenosine activates ADORA1/ADORA2A/ADORA2B.
  ATP/UTP/ADP activates P2RY2 group (P2RY2, P2RY1, P2RY4, P2RY6, LPAR6, LPAR4, GPR35, P2RY14, P2RY8, P2RY13, 116747612 [P2RY10], 116747613 [P2RY10], 116752180 [P2RY11]).
  Leukotriene C4/Leukotriene D4/Leukotriene E4 activates CYSLTR2.
  4-Aminobutanoate activates GABBR2/GABBR1/GPR156.
  LEP activates LEPR.
  PRL activates PRLR.
  Progesterone activates PGRMC2/PGRMC1.
  Progesterone activates PAQR6/PAQR9.
  Progesterone activates the complex of PGRMC2/PGRMC1 + TMEM97.

Genes:
  CHRM1 (116758068): muscarinic acetylcholine receptor M1 [K04129]
  CHRM2 (116759002): muscarinic acetylcholine receptor M2 [K04130]
  CHRM3 (116741521): muscarinic acetylcholine receptor M3 [K04131]
  CHRM4 (116758194): LOW QUALITY PROTEIN: muscarinic acetylcholine receptor M4 [K04132]
  CHRM5 (116749393): muscarinic acetylcholine receptor M5 [K04133]
  ADRA1A (116755634): alpha-1A adrenergic receptor isoform X1 [K04135]
  ADRA1B (116752300): alpha-1B adrenergic receptor [K04136]
  ADRA1D (116740849): alpha-1D adrenergic receptor isoform X1 [K04137]
  ADRA2A (116741630): LOW QUALITY PROTEIN: alpha-2A adrenergic receptor [K04138]
  ADRA2B (116764362): alpha-2B adrenergic receptor [K04139]
  ADRA2C (116753844): alpha-2C adrenergic receptor [K04140]
  ADRB1 (116741698): beta-1 adrenergic receptor [K04141]
  ADRB2 (116752214): beta-2 adrenergic receptor isoform X1 [K04142]
  DRD1 (116750400): D(1A) dopamine receptor [K04144]
  DRD2 (116757987): D(2) dopamine receptor isoform X1 [K04145]
  DRD3 (116753273): D(3) dopamine receptor isoform X1 [K04146]
  DRD4 (116758686): D(4) dopamine receptor [K04147]
  DRD5 (116753925): LOW QUALITY PROTEIN: D(1B) dopamine receptor [K05840]
  HRH1 (116761739): histamine H1 receptor [K04149]
  HRH2 (116750399): histamine H2 receptor isoform X1 [K04150]
  HRH3 (116740222): histamine H3 receptor [K04151]
  HRH4 (116739214): LOW QUALITY PROTEIN: histamine H4 receptor [K04152]
  HTR1F (116753138): 5-hydroxytryptamine receptor 1F [K04153]
  HTR1D (116744423): 5-hydroxytryptamine receptor 1D [K04153]
  HTR1E (116763655): 5-hydroxytryptamine receptor 1E [K04153]
  HTR1B (116763658): 5-hydroxytryptamine receptor 1B [K04153]
  HTR1A (116752018): 5-hydroxytryptamine receptor 1A [K04153]
  HTR2C (116747473): 5-hydroxytryptamine receptor 2C [K04157]
  HTR2B (116756570): LOW QUALITY PROTEIN: 5-hydroxytryptamine receptor 2B [K04157]
  HTR2A (116743264): 5-hydroxytryptamine receptor 2A [K04157]
  HTR4 (116751337): 5-hydroxytryptamine receptor 4 [K04160]
  HTR5A (116759846): 5-hydroxytryptamine receptor 5A [K04161]
  HTR6 (116758365): 5-hydroxytryptamine receptor 6 [K04162]
  HTR7 (116741693): 5-hydroxytryptamine receptor 7 isoform X1 [K04163]
  116763278: LOW QUALITY PROTEIN: trace amine-associated receptor 9-like [K05051]
  116763734: trace amine-associated receptor 1 isoform X1 [K05051]
  AGT (116742047): angiotensinogen [K09821]
  AGTR1 (116753672): type-1 angiotensin II receptor [K04166]
  AGTR2 (116747973): type-2 angiotensin II receptor [K04167]
  APLN (116746941): apelin [K05225]
  APELA (116753855): apelin receptor early endogenous ligand [K25355]
  APLNR (116757355): apelin receptor [K04174]
  GRP (116739309): gastrin-releasing peptide isoform X1 [K05224]
  NMBR (116763274): LOW QUALITY PROTEIN: neuromedin-B receptor [K04168]
  GRPR (116747930): gastrin-releasing peptide receptor isoform X1 [K04169]
  BRS3 (116747849): bombesin receptor subtype-3 [K04170]
  KNG1 (116753679): kininogen-1 isoform X1 [K03898]
  BDKRB1 (116749203): B1 bradykinin receptor [K03915]
  BDKRB2 (116746141): B2 bradykinin receptor [K03916]
  C3 (116751208): complement C3 [K03990]
  C3AR1 (116760173): C3a anaphylatoxin chemotactic receptor [K04009]
  C5 (116754932): complement C5 [K03994]
  VGF (116740942): neurosecretory protein VGF [K25695]
  CCK (116762653): cholecystokinin [K05226]
  CCKAR (116754410): cholecystokinin receptor type A [K04194]
  CCKBR (116758699): gastrin/cholecystokinin type B receptor isoform X1 [K04195]
  EDN1 (116762788): endothelin-1 isoform X1 [K16366]
  EDN2 (116744510): endothelin-2 [K16367]
  EDN3 (116739991): LOW QUALITY PROTEIN: endothelin-3 [K05227]
  EDNRA (116754588): endothelin-1 receptor isoform X1 [K04197]
  EDNRB (116743245): endothelin receptor type B isoform X1 [K04198]
  GAL (116757315): galanin peptides isoform X1 [K05244]
  SPX (116761222): spexin [K25694]
  GALR1 (116739180): galanin receptor type 1 [K04230]
  GALR2 (116746217): galanin receptor type 2 [K04231]
  GALR3 (116761064): galanin receptor type 3 [K04232]
  GHSR (116753237): growth hormone secretagogue receptor type 1 [K04284]
  KISS1 (116764158): metastasis-suppressor KiSS-1 [K23140]
  KISS1R (116751644): kiSS-1 receptor [K08374]
  POMC (116764385): pro-opiomelanocortin [K05228]
  MC2R (116738812): adrenocorticotropic hormone receptor isoform X1 [K04200]
  MC3R (116739864): LOW QUALITY PROTEIN: melanocortin receptor 3 [K04201]
  MC4R (116738925): melanocortin receptor 4 [K04202]
  MLN (116762502): promotilin isoform X1 [K05265]
  MLNR (116743324): LOW QUALITY PROTEIN: motilin receptor [K05266]
  NMU (116754339): neuromedin-U [K05249]
  NMS (116763883): neuromedin-S [K25690]
  NMUR1 (116756927): neuromedin-U receptor 1 isoform X1 [K05052]
  NMUR2 (116751588): neuromedin-U receptor 2 [K05053]
  NPFF (116760296): LOW QUALITY PROTEIN: pro-FMRFamide-related neuropeptide FF [K05247]
  NPVF (116759448): pro-FMRFamide-related neuropeptide VF [K25692]
  NPFFR1 (116741927): LOW QUALITY PROTEIN: neuropeptide FF receptor 1 [K04240]
  NPFFR2 (116754599): LOW QUALITY PROTEIN: neuropeptide FF receptor 2 [K08375]
  NPS (116741345): LOW QUALITY PROTEIN: neuropeptide S [K25691]
  NPSR1 (116759142): LOW QUALITY PROTEIN: neuropeptide S receptor [K08376]
  NPY (116759444): pro-neuropeptide Y isoform X1 [K05232]
  PYY (116746050): peptide YY [K05233]
  PPY (116746190): pancreatic prohormone [K05234]
  NPY1R (116754254): neuropeptide Y receptor type 1 [K04204]
  NPY2R (116754457): neuropeptide Y receptor type 2 [K04205]
  116741714: neuropeptide Y receptor type 4-2 [K04206]
  NPY5R (116754375): neuropeptide Y receptor type 5 [K04207]
  116751031: LOW QUALITY PROTEIN: neuropeptide Y receptor type 6-like [K04208]
  GPR83 (116758265): probable G-protein coupled receptor 83 [K04210]
  NPW (116740455): LOW QUALITY PROTEIN: neuropeptide W [K23141]
  NPB (116746256): LOW QUALITY PROTEIN: neuropeptide B [K05267]
  NPBWR1 (116742555): neuropeptides B/W receptor type 1 [K05268]
  NPBWR2 (116739799): LOW QUALITY PROTEIN: neuropeptides B/W receptor type 2 [K08377]
  NTS (116760746): neurotensin/neuromedin N [K05235]
  NTSR1 (116740393): neurotensin receptor type 1 [K04211]
  NTSR2 (116764610): LOW QUALITY PROTEIN: neurotensin receptor type 2 [K04212]
  PENK (116742556): proenkephalin-A [K18832]
  PDYN (116740027): proenkephalin-B [K15840]
  PNOC (116755339): prepronociceptin [K25696]
  OPRD1 (116758988): delta-type opioid receptor [K04213]
  OPRK1 (116742425): kappa-type opioid receptor [K04214]
  OPRM1 (116763263): mu-type opioid receptor isoform X1 [K04215]
  OPRL1 (116739708): nociceptin receptor isoform X1 [K04216]
  HCRT (116744982): orexin [K05246]
  HCRTR1 (116750456): orexin receptor type 1 [K04238]
  HCRTR2 (116762334): orexin receptor type 2 isoform X1 [K04239]
  OXT (116740273): oxytocin-neurophysin 1 [K05243]
  OXTR (116762711): oxytocin receptor [K04229]
  SST (116753174): somatostatin [K05237]
  116741876: LOW QUALITY PROTEIN: cortistatin-like [K05238]
  SSTR1 (116748614): somatostatin receptor type 1 [K04217]
  SSTR2 (116746433): somatostatin receptor type 2 [K04218]
  SSTR3 (116761051): somatostatin receptor type 3 [K04219]
  SSTR4 (116740377): LOW QUALITY PROTEIN: somatostatin receptor type 4 [K04220]
  SSTR5 (116740619): somatostatin receptor type 5 [K04221]
  TAC1 (116759399): protachykinin-1 isoform X1 [K05239]
  TAC4 (116746177): tachykinin-4 [K05241]
  TACR1 (116764442): substance-P receptor [K04222]
  TACR2 (116741671): substance-K receptor [K04223]
  TAC3 (116760524): tachykinin-3 [K05240]
  TACR3 (116754314): neuromedin-K receptor [K04224]
  UTS2 (116751248): LOW QUALITY PROTEIN: urotensin-2 [K05248]
  UTS2B (116752542): urotensin-2B [K24267]
  UTS2R (116745097): urotensin-2 receptor [K04241]
  AVP (116740294): vasopressin-neurophysin 2-copeptin [K05242]
  AVPR1A (116760708): vasopressin V1a receptor [K04226]
  AVPR1B (116740562): vasopressin V1b receptor [K04227]
  AVPR2 (116747373): vasopressin V2 receptor isoform X1 [K04228]
  F2 (116757330): prothrombin isoform X1 [K01313; EC 3.4.21.5]
  116749160: cathepsin G-like isoform X1 [K01319; EC 3.4.21.20]
  116749990: cathepsin G-like isoform X1 [K01319; EC 3.4.21.20]
  GZMA (116751352): granzyme A [K01352; EC 3.4.21.78]
  116751440: granzyme A [K01352; EC 3.4.21.78]
  PLG (116763519): plasminogen isoform X1 [K01315; EC 3.4.21.7]
  116759203: LOW QUALITY PROTEIN: trypsin-like [K01312; EC 3.4.21.4]
  F2R (116751838): proteinase-activated receptor 1 [K03914]
  F2RL1 (116752056): proteinase-activated receptor 2 [K04234]
  F2RL2 (116750825): proteinase-activated receptor 3 [K04235]
  F2RL3 (116750428): proteinase-activated receptor 4 [K04236]
  PRLH (116756398): prolactin-releasing peptide [K05269]
  PRLHR (116741232): prolactin-releasing peptide receptor [K04314]
  PMCH (116760910): pro-MCH [K05229]
  MCHR1 (116760869): melanin-concentrating hormone receptor 1 [K04320]
  MCHR2 (116763677): LOW QUALITY PROTEIN: melanin-concentrating hormone receptor 2 [K05054]
  116758023: follitropin subunit beta [K05250]
  FSHB (116758364): follitropin subunit beta [K05250]
  CGA (116763528): glycoprotein hormones alpha chain [K08522]
  FSHR (116764274): follicle-stimulating hormone receptor isoform X1 [K04247]
  LHB (116744345): lutropin subunit beta isoform X1 [K08521]
  LHCGR (116764300): lutropin-choriogonadotropic hormone receptor isoform X1 [K04248]
  TSHB (116762615): thyrotropin subunit beta [K05251]
  GPHA2 (116758684): glycoprotein hormone alpha-2 [K25483]
  GPHB5 (116746161): glycoprotein hormone beta-5 [K25484]
  TSHR (116750018): thyrotropin receptor isoform X1 [K04249]
  PTGDR (116746839): prostaglandin D2 receptor [K04332]
  PTGER1 (116751233): prostaglandin E2 receptor EP1 subtype isoform X1 [K04258]
  PTGER2 (116749424): prostaglandin E2 receptor EP2 subtype [K04259]
  PTGER3 (116763919): prostaglandin E2 receptor EP3 subtype isoform X1 [K04260]
  PTGER4 (116751415): prostaglandin E2 receptor EP4 subtype [K04261]
  PTGFR (116744605): prostaglandin F2-alpha receptor [K04262]
  PTGIR (116744785): prostacyclin receptor [K04263]
  TBXA2R (116750803): thromboxane A2 receptor isoform X1 [K04264]
  ADORA1 (116741695): adenosine receptor A1 [K04265]
  ADORA2A (116739170): adenosine receptor A2a [K04266]
  ADORA2B (116745445): adenosine receptor A2b isoform X1 [K04267]
  P2RY2 (116757536): P2Y purinoceptor 2 [K04269]
  P2RY1 (116753668): P2Y purinoceptor 1 [K04270]
  P2RY4 (116747096): LOW QUALITY PROTEIN: P2Y purinoceptor 4 [K04271]
  P2RY6 (116757537): P2Y purinoceptor 6 [K04272]
  LPAR6 (116743056): lysophosphatidic acid receptor 6 [K04273]
  116747612: LOW QUALITY PROTEIN: putative P2Y purinoceptor 10 [K04274]
  116747613: putative P2Y purinoceptor 10 [K04274]
  P2RY14 (116752580): P2Y purinoceptor 14 [K04299]
  P2RY8 (116746996): P2Y purinoceptor 8 [K08386]
  116752180: P2Y purinoceptor 11-like isoform X1 [K08387]
  P2RY13 (116752581): P2Y purinoceptor 13 [K08388]
  GPR35 (116756408): G-protein coupled receptor 35 isoform X1 [K04276]
  CNR1 (116763575): cannabinoid receptor 1 isoform X1 [K04277]
  CNR2 (116757848): cannabinoid receptor 2 [K04278]
  PTAFR (116759062): platelet-activating factor receptor isoform X1 [K04279]
  GNRH1 (116755710): progonadoliberin-1 [K05252]
  116740432: progonadoliberin-2 [K05252]
  GNRHR (116753820): gonadotropin-releasing hormone receptor isoform X1 [K04280]
  TRH (116762304): thyrotropin releasing hormone isoform X1 [K05253]
  116739897: thyrotropin-releasing hormone receptor-like [K04282]
  116744776: LOW QUALITY PROTEIN: somatostatin receptor type 3-like [K04282]
  TRHR (116742463): thyrotropin-releasing hormone receptor [K04282]
  MTNR1B (116758307): LOW QUALITY PROTEIN: melatonin receptor type 1B [K04286]
  GPR50 (116747768): melatonin-related receptor [K04287]
  LPAR1 (116756161): lysophosphatidic acid receptor 1 [K04289]
  LPAR2 (116750439): lysophosphatidic acid receptor 2 [K04291]
  LPAR3 (116739667): lysophosphatidic acid receptor 3 [K04294]
  LPAR4 (116747722): lysophosphatidic acid receptor 4 [K04275]
  S1PR1 (116763398): sphingosine 1-phosphate receptor 1 isoform X1 [K04288]
  S1PR2 (116752242): sphingosine 1-phosphate receptor 2 [K04292]
  S1PR3 (116756029): sphingosine 1-phosphate receptor 3 isoform X1 [K04290]
  S1PR4 (116751181): sphingosine 1-phosphate receptor 4 [K04293]
  S1PR5 (116751264): sphingosine 1-phosphate receptor 5 [K04295]
  LTB4R (116746371): LOW QUALITY PROTEIN: leukotriene B4 receptor 1 [K04296]
  LTB4R2 (116747332): leukotriene B4 receptor 2 [K04297]
  MAS1 (116763227): proto-oncogene Mas [K04303]
  116756005: prorelaxin [K21998]
  RLN3 (116751886): LOW QUALITY PROTEIN: relaxin-3 [K22000]
  INSL3 (116752330): insulin-like 3 [K21999]
  INSL5 (116744992): LOW QUALITY PROTEIN: insulin-like peptide INSL5 [K22001]
  RXFP1 (116754259): relaxin receptor 1 isoform X1 [K04306]
  RXFP2 (116743112): LOW QUALITY PROTEIN: relaxin receptor 2 [K04307]
  RXFP3 (116751119): LOW QUALITY PROTEIN: relaxin-3 receptor 1 [K08397]
  RXFP4 (116744579): LOW QUALITY PROTEIN: relaxin-3 receptor 2 [K08398]
  CYSLTR2 (116743317): cysteinyl leukotriene receptor 2 [K04323]
  116758013: calcitonin isoform X1 [K12332]
  116758166: calcitonin gene-related peptide 1-like isoform X1 [K12332]
  116758188: calcitonin receptor-stimulating peptide 1-like [K12332]
  116758271: calcitonin receptor-stimulating peptide 2-like [K12332]
  ADM (116757322): ADM isoform X1 [K12333]
  ADM2 (116761265): protein ADM2 [K25343]
  CALCR (116759368): calcitonin receptor isoform X1 [K04576]
  CALCRL (116757059): calcitonin gene-related peptide type 1 receptor [K04577]
  CRH (116742639): corticoliberin [K05256]
  UCN (116764739): urocortin [K23142]
  UCN2 (116762895): urocortin-2 [K05257]
  UCN3 (116749901): urocortin-3 [K05257]
  CRHR1 (116746306): corticotropin-releasing factor receptor 1 isoform X1 [K04578]
  CRHR2 (116759357): corticotropin-releasing factor receptor 2 isoform X1 [K04579]
  GIP (116746104): gastric inhibitory polypeptide isoform X1 [K05258]
  GIPR (116744090): gastric inhibitory polypeptide receptor [K04580]
  GCG (116756656): glucagon isoform X1 [K05259]
  GCGR (116745803): glucagon receptor [K04583]
  GLP1R (116762766): glucagon-like peptide 1 receptor [K04581]
  GLP2R (116745887): glucagon-like peptide 2 receptor [K04582]
  GHRH (116740728): somatoliberin [K05260]
  GHRHR (116759383): growth hormone-releasing hormone receptor isoform X1 [K04584]
  PTH (116758077): parathyroid hormone isoform X1 [K05261]
  PTH2 (116743435): tuberoinfundibular peptide of 39 residues [K23143]
  PTH1R (116762301): parathyroid hormone/parathyroid hormone-related peptide receptor isoform X1 [K04585]
  PTH2R (116756736): parathyroid hormone 2 receptor [K04586]
  ADCYAP1 (116738981): pituitary adenylate cyclase-activating polypeptide [K05262]
  ADCYAP1R1 (116759836): pituitary adenylate cyclase-activating polypeptide type I receptor isoform X1 [K04587]
  SCT (116758688): secretin [K05263]
  SCTR (116756968): secretin receptor isoform X1 [K04588]
  VIP (116763583): VIP peptides [K05264]
  VIPR1 (116762086): vasoactive intestinal polypeptide receptor 1 [K04589]
  VIPR2 (116759037): vasoactive intestinal polypeptide receptor 2 isoform X1 [K04590]
  GRM1 (116763496): metabotropic glutamate receptor 1 isoform X1 [K04603]
  GRM2 (116761580): metabotropic glutamate receptor 2 [K04605]
  GRM3 (116759432): metabotropic glutamate receptor 3 [K04606]
  GRM4 (116762108): metabotropic glutamate receptor 4 isoform X1 [K04607]
  GRM5 (116757903): metabotropic glutamate receptor 5 isoform X1 [K04604]
  GRM6 (116751413): metabotropic glutamate receptor 6 [K04608]
  GRM7 (116762610): LOW QUALITY PROTEIN: metabotropic glutamate receptor 7 [K04609]
  GRM8 (116759854): metabotropic glutamate receptor 8 isoform X1 [K04610]
  GABBR2 (116755193): gamma-aminobutyric acid type B receptor subunit 2 [K04615]
  GABBR1 (116762593): gamma-aminobutyric acid type B receptor subunit 1 isoform X1 [K04615]
  GPR156 (116753657): probable G-protein coupled receptor 156 isoform X1 [K04617]
  PAQR6 (116745042): membrane progestin receptor delta isoform X1 [K26169]
  PAQR9 (116753576): membrane progestin receptor epsilon [K26170]
  GRIN1 (116755534): glutamate receptor ionotropic, NMDA 1 isoform X1 [K05208]
  GRIN2A (116740277): glutamate receptor ionotropic, NMDA 2A isoform X1 [K05209]
  GRIN2B (116760570): glutamate receptor ionotropic, NMDA 2B [K05210]
  GRIN2C (116746356): glutamate receptor ionotropic, NMDA 2C [K05211]
  GRIN2D (116744167): glutamate receptor ionotropic, NMDA 2D [K05212]
  GRIN3A (116754946): glutamate receptor ionotropic, NMDA 3A [K05213]
  GRIN3B (116750651): LOW QUALITY PROTEIN: glutamate receptor ionotropic, NMDA 3B [K05214]
  GABRA3 (116747461): gamma-aminobutyric acid receptor subunit alpha-3 isoform X1 [K05175]
  GABRA2 (116754229): gamma-aminobutyric acid receptor subunit alpha-2 isoform X1 [K05175]
  GABRA4 (116754263): gamma-aminobutyric acid receptor subunit alpha-4 isoform X1 [K05175]
  GABRA5 (116749073): gamma-aminobutyric acid receptor subunit alpha-5 [K05175]
  116741222: LOW QUALITY PROTEIN: gamma-aminobutyric acid receptor subunit alpha-5-like [K05175]
  GABRA1 (116751345): gamma-aminobutyric acid receptor subunit alpha-1 isoform X1 [K05175]
  GABRA6 (116751396): gamma-aminobutyric acid receptor subunit alpha-6 [K05175]
  GABRB1 (116754137): gamma-aminobutyric acid receptor subunit beta-1 isoform X1 [K05181]
  GABRB3 (116750004): gamma-aminobutyric acid receptor subunit beta-3 isoform X1 [K05181]
  GABRB2 (116751382): gamma-aminobutyric acid receptor subunit beta-2 isoform X1 [K05181]
  GABRD (116763887): gamma-aminobutyric acid receptor subunit delta [K05184]
  GABRE (116747809): gamma-aminobutyric acid receptor subunit epsilon [K05185]
  GABRG1 (116754257): gamma-aminobutyric acid receptor subunit gamma-1 [K05186]
  GABRG3 (116749807): gamma-aminobutyric acid receptor subunit gamma-3 [K05186]
  GABRG2 (116751267): gamma-aminobutyric acid receptor subunit gamma-2 isoform X1 [K05186]
  GABRP (116751761): gamma-aminobutyric acid receptor subunit pi isoform X1 [K05189]
  GABRR3 (116753391): gamma-aminobutyric acid receptor subunit rho-3 [K05190]
  GABRR2 (116763181): gamma-aminobutyric acid receptor subunit rho-2 [K05190]
  GABRR1 (116763512): gamma-aminobutyric acid receptor subunit rho-1 [K05190]
  GABRQ (116747990): gamma-aminobutyric acid receptor subunit theta [K05192]
  LYPD6 (116756926): ly6/PLAUR domain-containing protein 6 [K25367]
  LYPD6B (116756277): ly6/PLAUR domain-containing protein 6B isoform X1 [K25368]
  116742633: uncharacterized protein LOC116742633 isoform X1 [K25369]
  PATE1 (116757370): LOW QUALITY PROTEIN: prostate and testis expressed protein 1 [K25370]
  PATE2 (116757371): prostate and testis expressed protein 2 [K25370]
  CHRNA1 (116756760): acetylcholine receptor subunit alpha [K04803]
  CHRNA2 (116755777): neuronal acetylcholine receptor subunit alpha-2 [K04804]
  CHRNA3 (116749815): neuronal acetylcholine receptor subunit alpha-3 [K04805]
  CHRNA4 (116740257): neuronal acetylcholine receptor subunit alpha-4 isoform X1 [K04806]
  CHRNA5 (116749816): neuronal acetylcholine receptor subunit alpha-5 [K04807]
  CHRNA6 (116746788): neuronal acetylcholine receptor subunit alpha-6 isoform X1 [K04808]
  CHRNA7 (116749133): neuronal acetylcholine receptor subunit alpha-7 [K04809]
  CHRNA9 (116754425): neuronal acetylcholine receptor subunit alpha-9 [K04810]
  CHRNA10 (116758324): neuronal acetylcholine receptor subunit alpha-10 [K04811]
  CHRNB1 (116745345): acetylcholine receptor subunit beta isoform X1 [K04812]
  CHRNB2 (116761217): neuronal acetylcholine receptor subunit beta-2 [K04813]
  CHRNB3 (116746776): neuronal acetylcholine receptor subunit beta-3 [K04814]
  CHRNB4 (116749104): neuronal acetylcholine receptor subunit beta-4 [K04815]
  CHRND (116756784): acetylcholine receptor subunit delta isoform X1 [K04816]
  CHRNE (116746317): acetylcholine receptor subunit epsilon [K04817]
  CHRNG (116756848): acetylcholine receptor subunit gamma [K04818]
  P2RX1 (116745115): P2X purinoceptor 1 isoform X1 [K05215]
  P2RX2 (116739203): P2X purinoceptor 2 isoform X1 [K05216]
  P2RX3 (116758172): P2X purinoceptor 3 [K05217]
  P2RX4 (116764905): P2X purinoceptor 4 [K05218]
  P2RX5 (116745116): P2X purinoceptor 5 isoform X1 [K05219]
  P2RX7 (116764904): P2X purinoceptor 7 isoform X1 [K05220]
  P2RX6 (116765009): P2X purinoceptor 6 [K05221]
  GRIA1 (116751165): glutamate receptor 1 isoform X1 [K05197]
  GRIA2 (116754193): glutamate receptor 2 isoform X1 [K05198]
  GRIA3 (116747908): glutamate receptor 3 [K05199]
  GRIA4 (116757796): glutamate receptor 4 isoform X1 [K05200]
  GRIK1 (116752996): glutamate receptor ionotropic, kainate 1 isoform X1 [K05201]
  GRIK2 (116763443): glutamate receptor ionotropic, kainate 2 isoform X1 [K05202]
  GRIK3 (116757741): glutamate receptor ionotropic, kainate 3 isoform X1 [K05203]
  GRIK4 (116757932): glutamate receptor ionotropic, kainate 4 [K05204]
  GRIK5 (116744407): glutamate receptor ionotropic, kainate 5 isoform X1 [K05205]
  GRID1 (116742034): glutamate receptor ionotropic, delta-1 isoform X1 [K05206]
  GRID2 (116754797): glutamate receptor ionotropic, delta-2 isoform X1 [K05207]
  GLRA1 (116750687): glycine receptor subunit alpha-1 isoform X1 [K05193]
  GLRA2 (116747634): glycine receptor subunit alpha-2 isoform X1 [K05194]
  GLRA3 (116755732): glycine receptor subunit alpha-3 isoform X1 [K05195]
  GLRB (116754740): glycine receptor subunit beta isoform X1 [K05196]
  TRPV1 (116745742): transient receptor potential cation channel subfamily V member 1 [K05222]
  TSPO (116760984): translocator protein isoform X1 [K05770]
  TSPO2 (116762878): translocator protein 2 isoform X1 [K05770]
  NR3C1 (116751493): glucocorticoid receptor isoform X1 [K05771]
  116745532: somatotropin [K05438]
  GHR (116751870): growth hormone receptor isoform X1 [K05080]
  THRA (116745135): thyroid hormone receptor alpha [K05547]
  THRB (116753013): thyroid hormone receptor beta isoform X1 [K08362]
  LEP (116759392): leptin [K05424]
  LEPR (116742458): leptin receptor [K05062]
  PRL (116762705): prolactin isoform X1 [K05439]
  PRLR (116751896): prolactin receptor isoform X1 [K05081]
  PGRMC2 (116754470): membrane-associated progesterone receptor component 2 isoform X1 [K17278]
  PGRMC1 (116748139): membrane-associated progesterone receptor component 1 [K17278]
  TMEM97 (116745285): sigma intracellular receptor 2 [K26171]

Compounds on the reference map, across all species:
ATP; ADP; UDP; L-Glutamate; Glycine; L-Aspartate; UTP; beta-Alanine; Adenosine; Taurine; 4-Aminobutanoate; Histamine; Tryptamine; Progesterone; Tyramine; L-Cysteate; L-Noradrenaline; Prostaglandin E2; Prostaglandin F2alpha; 1-Acyl-sn-glycerol 3-phosphate; Prostaglandin D2; Cortisol; Serotonin; L-Adrenaline; Sphinganine 1-phosphate; Prostaglandin I2; Morphine; Melatonin; Thyroxine; Acetylcholine; Leukotriene B4; Leukotriene C4; Thromboxane A2; Triiodothyronine; Dopamine; Octopamine; 2-Acetyl-1-alkyl-sn-glycero-3-phosphocholine; Porphyrin; Leukotriene D4; Leukotriene E4; Sphingosine 1-phosphate; Lipoxin A4; Calcitonin; Anandamide; N-Acetylaspartylglutamate; N-Arachidonyldopamine; N-Oleoyldopamine; 2-Arachidonoylglycerol; Endomorphin-1; Endomorphin-2; Bombesin; L-Homocysteic acid; Palmitoylethanolamide
